Organism: Zoysia japonica ssp. nagirizaki
Source: MapMan bin assignment (PLAZA 5.0)

Cyclic pyranopterin monophosphate synthase (1):
Zjn_sc00095.1.g00470.1.sm.mkhc

Accessory protein (1):
Zjn_sc00058.1.g00830.1.es.mkhc

MapMan bin: Coenzyme metabolism > molybdenum cofactor biosynthesis > precursor Z biosynthesis
Identifier: 7.1.1
Parent bin: Coenzyme metabolism > molybdenum cofactor biosynthesis
Child terms with annotated genes: Coenzyme metabolism > molybdenum cofactor biosynthesis > precursor Z biosynthesis > cyclic pyranopterin monophosphate synthase (CNX2) (1); Coenzyme metabolism > molybdenum cofactor biosynthesis > precursor Z biosynthesis > accessory protein (CNX3) (1)
